# Predicted complex APPL1-APPL2-BICC1-DOCK10 and others
Organism: Homo sapiens
Complex Portal accession: CPX-12274

Components:
GIPC1 (PDZ domain-containing protein GIPC1, UniProt O14908)
APPL2 (DCC-interacting protein 13-beta, UniProt Q8NEU8)
GIPC3 (PDZ domain-containing protein GIPC3, UniProt Q8TF64)
DOCK10 (Dedicator of cytokinesis protein 10, UniProt Q96BY6)
MS4A10 (Membrane-spanning 4-domains subfamily A member 10, UniProt Q96PG2)
DOCK9 (Dedicator of cytokinesis protein 9, UniProt Q9BZ29)
BICC1 (Protein bicaudal C homolog 1, UniProt Q9H694)
SH3BP4 (SH3 domain-binding protein 4, UniProt Q9P0V3)
APPL1 (DCC-interacting protein 13-alpha, UniProt Q9UKG1)

hu.MAP: huMAP3_12235.1
Evidence: machine learning method evidence used in automatic assertion (ECO:0008004)